Protein lipoylation via endogenous pathway in Methylobacter tundripaludum

Class: Protein modification. Proteins placed by automatic annotation (unreviewed entries).

Sub-pathway: protein N(6)-(lipoyl)lysine from octanoyl-[acyl-carrier-protein]
Step 1 of 2: lipoyl(octanoyl) transferase (EC 2.3.1.181). Genes: lipB (B0F88_103233, A0A2S6H5M9)
  octanoyl-[ACP] + L-lysyl-[protein] = N(6)-octanoyl-L-lysyl-[protein] + holo-[ACP] + H(+) [RHEA:17665]
Step 2 of 2: lipoyl synthase (EC 2.8.1.8). Genes: lipA (B0F88_103234, A0A2S6H5X7)
  [[Fe-S] cluster scaffold protein carrying a second [4Fe-4S](2+) cluster] + N(6)-octanoyl-L-lysyl-[protein] + 2 oxidized [2Fe-2S]-[ferredoxin] + 2 S-adenosyl-L-methionine + 4 H(+) = [[Fe-S] cluster scaffold protein] + N(6)-[(R)-dihydrolipoyl]-L-lysyl-[protein] + 4 Fe(3+) + 2 hydrogen sulfide + 2 5'-deoxyadenosine + 2 L-methionine + 2 reduced [2Fe-2S]-[ferredoxin] [RHEA:16585]
